Pathway: Polycomb repressive complex - Mus musculus (house mouse)
KEGG pathway mmu03083
Organism: Mus musculus (house mouse) (Eukaryotes > Animals > Mammals > Rodents)
Class: Genetic Information Processing > Chromosome

Genes:
- Yy2 (100073351): transcription factor YY2 [K09201]
- Gm19457 (100502926): ubiquitin-conjugating enzyme E2 D3-like [K06689; EC 2.3.2.23]
- Epop (103551): elongin BC and Polycomb repressive complex 2-associated protein [K26259]
- Bap1 (104416): ubiquitin carboxyl-terminal hydrolase BAP1 [K08588; EC 3.4.19.12]
- Scml2 (107815): sex comb on midleg-like protein 2 isoform 1 [K11465]
- Ogt (108155): UDP-N-acetylglucosamine--peptide N-acetylglucosaminyltransferase 110 kDa subunit isoform 1 [K09667; EC 2.4.1.255]
- Mbd5 (109241): methyl-CpG-binding domain protein 5 isoform b [K23219]
- Mbd6 (110962): methyl-CpG-binding domain protein 6 isoform 2 [K26585]
- Aebp2 (11569): zinc finger protein AEBP2 isoform 3 [K17452]
- 118568054: chromobox protein homolog 3-like [K11586]
- 118568056: chromobox protein homolog 3-like [K11586]
- Bmi1 (12151): polycomb complex protein BMI-1 [K11459]
- Cbx2 (12416): chromobox protein homolog 2 [K11451]
- Cbx3 (12417): chromobox protein homolog 3 [K11586]
- Cbx4 (12418): E3 SUMO-protein ligase CBX4 [K11452; EC 2.3.2.-]
- Crebbp (12914): histone lysine acetyltransferase CREBBP [K04498; EC 2.3.1.48]
- Csnk2b (13001): casein kinase II subunit beta isoform 2 [K03115]
- Phc1 (13619): polyhomeotic-like protein 1 isoform a [K11456]
- Eed (13626): polycomb protein EED [K11462]
- Ezh1 (14055): histone-lysine N-methyltransferase EZH1 isoform 3 [K17451; EC 2.1.1.356]
- Ezh2 (14056): histone-lysine N-methyltransferase EZH2 isoform 1 [K11430; EC 2.1.1.356]
- Wdr5 (140858): WD repeat-containing protein 5 [K14963]
- Fbrs (14123): probable fibrosin-1 [K26253]
- Hcfc1 (15161): host cell factor 1 isoform 2 precursor [K14966]
- Hdac2 (15182): histone deacetylase 2 [K06067; EC 3.5.1.98]
- Jarid2 (16468): protein Jumonji isoform 1 [K11478]
- Max (17187): protein max isoform 1 [K04453]
- Foxk1 (17425): forkhead box protein K1 [K09404]
- Mtf2 (17765): metal-response element-binding transcription factor 2 isoform 1 [K11485]
- Rbbp4 (19646): histone-binding protein RBBP4 [K10752]
- Ring1 (19763): E3 ubiquitin-protein ligase RING1 [K10695; EC 2.3.2.27]
- Rnf2 (19821): E3 ubiquitin-protein ligase RING2 [K10695; EC 2.3.2.27]
- Aurkb (20877): aurora kinase B isoform 1 [K11479; EC 2.7.11.1]
- Asxl3 (211961): putative Polycomb group protein ASXL3 [K11471]
- Lcor (212391): ligand-dependent corepressor isoform 2 [K26260]
- Skp1 (21402): S-phase kinase-associated protein 1 [K03094]
- L3mbtl2 (214669): lethal(3)malignant brain tumor-like protein 2 isoform 2 [K24387]
- Ube2d1 (216080): ubiquitin-conjugating enzyme E2 D1 isoform 1 [K06689; EC 2.3.2.23]
- Phf1 (21652): PHD finger protein 1 isoform 1 [K11467]
- Tfdp1 (21781): transcription factor Dp-1 isoform 1 [K04683]
- Kdm2a (225876): lysine-specific demethylase 2A [K10276; EC 1.14.11.27]
- Yy1 (22632): transcriptional repressor protein YY1 [K09201]
- Pcgf2 (22658): polycomb group RING finger protein 2 [K11460]
- Asxl1 (228790): polycomb group protein ASXL1 [K11471]
- Ube2dnl1 (237009): ubiquitin-conjugating enzyme E2D N-terminal like 1 [K06689; EC 2.3.2.23]
- Phc3 (241915): polyhomeotic-like protein 3 isoform 2 [K11458]
- Rbbp7 (245688): histone-binding protein RBBP7 [K11659]
- Usp7 (252870): ubiquitin carboxyl-terminal hydrolase 7 [K11838; EC 3.4.19.12]
- Tex10 (269536): testis-expressed protein 10 isoform 1 [K14827]
- Mga (29808): MAX gene-associated protein isoform 2 [K23399]
- Scmh1 (29871): polycomb protein SCMH1 isoform 2 [K11461]
- Kdm2b (30841): lysine-specific demethylase 2B isoform 1 [K10276; EC 1.14.11.27]
- Cbx8 (30951): chromobox protein homolog 8 [K11455]
- Auts2 (319974): autism susceptibility gene 2 protein homolog [K23214]
- Bcorl1 (320376): BCL-6 corepressor-like protein 1 [K26199]
- Ep300 (328572): histone acetyltransferase p300 [K04498; EC 2.3.1.48]
- Sfmbt2 (353282): scm-like with four MBT domains protein 2 isoform 2 [K26269]
- Fbrsl1 (381668): fibrosin-1-like protein isoform 1 [K26254]
- Hdac1 (433759): histone deacetylase 1 [K06067; EC 3.5.1.98]
- Cbx6 (494448): chromobox protein homolog 6 [K11453]
- E2f6 (50496): transcription factor E2F6 [K09390]
- Cbx7 (52609): chromobox protein homolog 7 [K11454]
- Suz12 (52615): polycomb protein Suz12 isoform 1 [K11463]
- Phc2 (54383): polyhomeotic-like protein 2 isoform A [K11457]
- Cbx3-ps5 (544944): chromobox protein homolog 3-like [K11586]
- Sfmbt1 (54650): scm-like with four MBT domains protein 1 [K26269]
- Rybp (56353): RING1 and YY1-binding protein [K11469]
- Ube2d2a (56550): ubiquitin-conjugating enzyme E2 D2 [K06689; EC 2.3.2.23]
- Rybp-ps (628746): RING1 and YY1-binding protein-like [K11469]
- Ube2d3 (66105): ubiquitin-conjugating enzyme E2 D3 isoform 1 [K06689; EC 2.3.2.23]
- Yaf2 (67057): YY1-associated factor 2 [K11468]
- Foxk2 (68837): forkhead box protein K2 isoform 1 [K09404]
- Wdr5b (69544): WD repeat-containing protein 5B [K14963]
- Pcgf3 (69587): polycomb group RING finger protein 3 isoform 1 [K11488]
- Pcgf1 (69837): polycomb group RING finger protein 1 isoform 1 [K11487]
- Pcgf6 (71041): polycomb group RING finger protein 6 isoform 1 [K11470]
- Bcor (71458): BCL-6 corepressor isoform a [K23215]
- Dcaf7 (71833): DDB1- and CUL4-associated factor 7 [K11805]
- Ube2d2b (73318): ubiquitin-conjugating enzyme E2 D2B [K06689; EC 2.3.2.23]
- Phf19 (74016): PHD finger protein 19 isoform a [K11486]
- Usp16 (74112): ubiquitin carboxyl-terminal hydrolase 16 [K11844; EC 3.4.19.12]
- Ube2dnl2 (75097): ubiquitin-conjugating enzyme E2 D4 [K06689; EC 2.3.2.23]
- Asxl2 (75302): putative Polycomb group protein ASXL2 isoform 1 [K11471]
- Pcgf5 (76073): polycomb group RING finger protein 5 isoform 1 [K11489]
- Usp45 (77593): ubiquitin carboxyl-terminal hydrolase 45 isoform 1 [K11844; EC 3.4.19.12]
